Thiamine diphosphate biosynthesis in Streptomyces colonosanans

Class: Cofactor biosynthesis. Proteins placed by automatic annotation (unreviewed entries).

Sub-pathway: thiamine phosphate from 4-amino-2-methyl-5-diphosphomethylpyrimidine and 4-methyl-5-(2-phosphoethyl)-thiazole
Step 1 of 1: thiamine phosphate synthase (EC 2.5.1.3). Genes: thiE (BIV24_07390, A0A1S2PUR2)
  2-(2-carboxy-4-methylthiazol-5-yl)ethyl phosphate + 4-amino-2-methyl-5-(diphosphooxymethyl)pyrimidine + 2 H(+) = thiamine phosphate + CO2 + diphosphate [RHEA:47848]
  2-[(2R,5Z)-2-carboxy-4-methylthiazol-5(2H)-ylidene]ethyl phosphate + 4-amino-2-methyl-5-(diphosphooxymethyl)pyrimidine + 2 H(+) = thiamine phosphate + CO2 + diphosphate [RHEA:47844]
  4-methyl-5-(2-phosphooxyethyl)-thiazole + 4-amino-2-methyl-5-(diphosphooxymethyl)pyrimidine + H(+) = thiamine phosphate + diphosphate [RHEA:22328]

Sub-pathway: thiamine diphosphate from thiamine phosphate
Step 1 of 1: thiamine-phosphate kinase (EC 2.7.4.16). Genes: thiL (BIV24_20190, A0A1S2P728)
  thiamine phosphate + ATP = thiamine diphosphate + ADP [RHEA:15913]

Not placed at a step:
Member: glycine oxidase (EC 1.4.3.19). Genes: BIV24_07375 (A0A1S2PUA3)
  glycine + O2 + H2O = glyoxylate + H2O2 + NH4(+) [RHEA:11532]
Member: phosphomethylpyrimidine synthase (EC 4.1.99.17). Genes: thiC (BIV24_14515, A0A1S2PDR3)
  5-amino-1-(5-phospho-beta-D-ribosyl)imidazole + S-adenosyl-L-methionine = 4-amino-2-methyl-5-(phosphooxymethyl)pyrimidine + CO + 5'-deoxyadenosine + formate + L-methionine + 3 H(+) [RHEA:24840]
Member: thiazole synthase (EC 2.8.1.10). Genes: thiG (BIV24_07365, A0A1S2PUJ2)
  [ThiS sulfur-carrier protein]-C-terminal-Gly-aminoethanethioate + 2-iminoacetate + 1-deoxy-D-xylulose 5-phosphate = [ThiS sulfur-carrier protein]-C-terminal Gly-Gly + 2-[(2R,5Z)-2-carboxy-4-methylthiazol-5(2H)-ylidene]ethyl phosphate + 2 H2O + H(+) [RHEA:26297]
